Organism: Arabidopsis thaliana
Source: MapMan bin assignment (PLAZA 5.0)

Genes assigned to this bin (2):
- HOG1 (S-adenosyl-L-homocysteine hydrolase)
- SAHH2 (S-adenosyl-l-homocysteine (SAH) hydrolase 2)

MapMan bin: Coenzyme metabolism > S-adenosyl methionine (SAM) cycle > S-adenosyl homocysteine hydrolase
Identifier: 7.3.2
Parent bin: Coenzyme metabolism > S-adenosyl methionine (SAM) cycle
